Chondroitin sulfate biosynthesis in Tropilaelaps mercedesae

Class: Glycan metabolism. Proteins placed by automatic annotation (unreviewed entries).

Member: protein xylosyltransferase (EC 2.4.2.26). Genes: BIW11_04433 (A0A1V9X684)
  L-seryl-[protein] + UDP-alpha-D-xylose = 3-O-(beta-D-xylosyl)-L-seryl-[protein] + UDP + H(+) [RHEA:50192]
